Redox homeostasis > tocopherol biosynthesis > MPBQ-methyltransferase (VTE3)
Eucalyptus grandis, MapMan bin assignment (PLAZA 5.0)

Identifier: 10.6.4
Parent bin: Redox homeostasis > tocopherol biosynthesis

Genes assigned to this bin (1):
- LOC104427271 (2-methyl-6-phytyl-1,4-hydroquinone methyltransferase, chloroplastic)
